Pathway: Pentose and glucuronate interconversions - Telopea speciosissima (New South Wales waratah)
KEGG pathway tss00040
Organism: Telopea speciosissima (New South Wales waratah) (Eukaryotes > Plants > Eudicots > Protea family)
Genes are placed on KEGG's reference pathway by orthology. The organism may not use every step.
Class: Metabolism > Carbohydrate metabolism

Pectin degradation (module M00081, complete in this genome)
Step 1: Pectin => Pectate. Pectin + n H2O <=> n Methanol + Pectate (R02362, EC 3.1.1.11). Catalysed by pectinesterase: 122639597, 122647290, 122650815, 122650816, 122651140, 122653462, 122655078, 122655720, 122655721, 122656789, 122656963, 122657651, 122657960, 122658991, 122659616, 122659869, 122660273, 122660357, 122661829, 122665050, 122665086, 122666616, 122666870, 122666966, 122668557, 122668558, 122668582, 122668583, 122668730, 122670770, 122672634.
Step 2: Pectate => Digalacturonate. Pectate + H2O <=> Digalacturonate + Pectate (R02360, EC 3.2.1.15). Catalysed by polygalacturonase: 122639127, 122642035, 122643904, 122644708, 122646528, 122650990, 122651231, 122652675, 122652707, 122652714, 122652904, 122656438, 122664461, 122665839, 122668671, 122669654, 122671253.
Step 3: Digalacturonate => D-Galacturonate. Digalacturonate + H2O <=> 2 D-Galacturonate (R07413, EC 3.2.1.67). Catalysed by galacturan 1,4-alpha-galacturonidase: 122638912, 122638913, 122654964, 122656216, 122656232, 122656314, 122656562, 122656647, 122656732, 122656899, 122662797, 122668724.

UDP-GlcA biosynthesis, myo-inositol => GlcA => UDP-GlcA (module M00994, complete in this genome)
Step 1: myo-Inositol => D-Glucuronate. myo-Inositol + Oxygen <=> D-Glucuronate + H2O (R01184, EC 1.13.99.1). Catalysed by inositol oxygenase: 122656136, 122656306, 122656838, 122667204, 122671576.
Step 2: D-Glucuronate <=> D-Glucuronate 1-phosphate. ATP + D-Glucuronate <=> ADP + D-Glucuronate 1-phosphate (R01476, EC 2.7.1.43). Catalysed by glucuronokinase: 122665292, 122672484.
Step 3: D-Glucuronate 1-phosphate <=> UDP-glucuronate. UTP + D-Glucuronate 1-phosphate <=> Diphosphate + UDP-glucuronate (R01381, EC 2.7.7.64). Catalysed by UDP-sugar pyrophosphorylase: 122655413, 122657876, 122670080.

Further reactions
  UDP-glucose <=> UDP-glucuronate. UDP-glucose + H2O + 2 NAD+ <=> UDP-glucuronate + 2 NADH + 2 H+ (R00286, EC 1.1.1.22). Catalysed by UDPglucose 6-dehydrogenase: 122641051, 122650364, 122654432, 122671414.
  D-Glucuronate <=> L-Gulonate. L-Gulonate + NADP+ <=> D-Glucuronate + NADPH + H+ (R01481, EC 1.1.1.2). Catalysed by alcohol dehydrogenase (NADP+): 122640245, 122641666, 122653258, 122653259, 122665169.
  Xylitol <=> D-Xylulose. Xylitol + NAD+ <=> D-Xylulose + NADH + H+ (R01896, EC 1.1.1.14). Catalysed by L-iditol 2-dehydrogenase: 122658572, 122658601, 122659135, 122666225.
  D-Xylulose <=> D-Xylulose 5-phosphate. ATP + D-Xylulose <=> ADP + D-Xylulose 5-phosphate (R01639, EC 2.7.1.17). Catalysed by xylulokinase: 122642594.
  D-Glucose 1-phosphate => UDP-glucose. UTP + D-Glucose 1-phosphate <=> Diphosphate + UDP-glucose (R00289, EC 2.7.7.64, 2.7.7.9). Catalysed by UTP--glucose-1-phosphate uridylyltransferase: 122645287, 122646115, 122647133, 122648310, 122665195; UDP-sugar pyrophosphorylase: 122655413, 122657876, 122670080.
  D-Xylose <=> D-Xylulose (R01432, EC 5.3.1.5). Catalysed by xylose isomerase: 122639641.
  Pectate => D-Galacturonate. Pectate + H2O <=> D-Galacturonate + Pectate (R01982, EC 3.2.1.15, 3.2.1.67). Catalysed by polygalacturonase: 122639127, 122642035, 122643904, 122644708, 122646528, 122650990, 122651231, 122652675, 122652707, 122652714, 122652904, 122656438, 122664461, 122665839, 122668671, 122669654, 122671253; galacturan 1,4-alpha-galacturonidase: 122638912, 122638913, 122654964, 122656216, 122656232, 122656314, 122656562, 122656647, 122656732, 122656899, 122662797, 122668724.
  Pectate => 4-(4-Deoxy-alpha-D-gluc-4-enuronosyl)-D-galacturonate. Pectate <=> 4-(4-Deoxy-alpha-D-gluc-4-enuronosyl)-D-galacturonate + Pectate (R02361, EC 4.2.2.2). Catalysed by pectate lyase: 122638806, 122640271, 122640275, 122640278, 122640283, 122643672, 122649089, 122649178, 122650575, 122650577, 122652826, 122653088, 122653794, 122654864, 122654868, 122655290, 122655726, 122656936, 122662364, 122667751, 122671248, 122671665, 122671920, 122672532.
  D-Ribulose 5-phosphate <=> D-Xylulose 5-phosphate (R01529, EC 5.1.3.1). Catalysed by ribulose-phosphate 3-epimerase: 122654350, 122654697, 122671026.
  D-Ribulose <=> D-Ribulose 5-phosphate. ATP + D-Ribulose <=> ADP + D-Ribulose 5-phosphate (R01526, EC 2.7.1.47). Catalysed by D-ribulokinase: 122658819; D-ribulokinase: 122659883.

Modules complete in this genome
  Pectin degradation (M00081)
  UDP-GlcA biosynthesis, myo-inositol => GlcA => UDP-GlcA (M00994)
